Naphthalene degradation - Aeromonas caviae
KEGG pathway acav00626
Organism: Aeromonas caviae (Prokaryotes > Bacteria > other Gammaproteobacteria > Aeromonas)
Genes are placed on KEGG's reference pathway by orthology. The organism may not use every step.
Only part of this genome's gene assignments is listed here.
Class: Metabolism > Xenobiotics biodegradation and metabolism

Reactions
* 1-Hydroxymethylnaphthalene => 1-Naphthaldehyde. 1-Hydroxymethylnaphthalene + NAD+ <=> 1-Naphthaldehyde + NADH + H+ (R06917, EC 1.1.1.1). Catalysed by S-(hydroxymethyl)glutathione dehydrogenase / alcohol dehydrogenase: VI35_20330; alcohol dehydrogenase: VI35_06230.
* (2-Naphthyl)methanol => 2-Naphthaldehyde. (2-Naphthyl)methanol + NAD+ <=> 2-Naphthaldehyde + NADH + H+ (R06927, EC 1.1.1.1). Catalysed by S-(hydroxymethyl)glutathione dehydrogenase / alcohol dehydrogenase: VI35_20330; alcohol dehydrogenase: VI35_06230.
